# Non-homologous end-joining - Coccidioides immitis
KEGG pathway cim03450
Organism: Coccidioides immitis (Eukaryotes > Fungi > Ascomycetes > Eurotiomycetes)
The steps and any description are KEGG's general ones. This genome's genes are matched to them by orthology.
Class: Genetic Information Processing > Replication and repair

[Genes]
- CIMG_06138: ATP-dependent DNA helicase II subunit 1 [K10884]
- CIMG_01804: ATP-dependent DNA helicase II subunit 2 [K10885]
- CIMG_04936: DNA repair protein [K10887; EC 3.1.-.-]
- CIMG_09216: DNA ligase 4 [K10777; EC 6.5.1.1]
- CIMG06451 (CIMG_11753): ATP-dependent DNA ligase [K10777; EC 6.5.1.1]
- CIMG00584 (CIMG_12856): rad50 [K10866; EC 3.6.-.-]
- CIMG_09803: DNA repair protein (mre11) [K10865]
- CIMG_00809: high-affinity nickel transporter [K10981; EC 2.7.7.7]
- CIMG_00504: flap endonuclease 1 [K04799; EC 3.1.-.-]
